AGORA2 Turicibacter sp HGF1: Purine synthesis
Organism: Turicibacter sp HGF1
11 reactions and 10 genes.

reaction | equation | compartment | EC | gene rule | PMID
adenylsuccinate lyase | N6-(1,2-Dicarboxyethyl)-AMP <-> AMP + Fumarate | cytosol | 4.3.2.2 | HMPREF9402_RS01795 | -
adenylosuccinate lyase | (S)-2-[5-Amino-1-(5-phospho-D-ribosyl)imidazole-4-carboxamido]succinate <-> 5-Amino-1-(5-Phospho-D-ribosyl)imidazole-4-carboxamide + Fumarate | cytosol | 4.3.2.2 | HMPREF9402_RS01795 | -
Phosphoribosylaminoimidazolecarboxamide Formyltransferase | 10-Formyltetrahydrofolate + 5-Amino-1-(5-Phospho-D-ribosyl)imidazole-4-carboxamide <-> 5-Formamido-1-(5-phospho-D-ribosyl)imidazole-4-carboxamide + 5,6,7,8-Tetrahydrofolate | cytosol | 2.1.2.3 | HMPREF9402_RS00885 and HMPREF9402_RS00885 | -
IMP Cyclohydrolase | H2O + IMP <-> 5-Formamido-1-(5-phospho-D-ribosyl)imidazole-4-carboxamide | cytosol | 2.1.2.3, 3.5.4.10 | HMPREF9402_RS00885 and HMPREF9402_RS00885 | -
Glutamine Phosphoribosyldiphosphate Amidotransferase | L-glutamine + H2O + 5-Phospho-alpha-D-ribose 1-diphosphate -> L-glutamate + Diphosphate + 5-Phospho-beta-D-ribosylamine | cytosol | 2.4.2.14 | HMPREF9402_RS00900 | -
phosphoribosylglycinamide synthetase | ATP + Glycine + 5-Phospho-beta-D-ribosylamine -> ADP + N1-(5-Phospho-D-ribosyl)glycinamide + H+ + phosphate | cytosol | 6.3.4.13 | HMPREF9402_RS00880 | -
phosphoribosylglycinamide formyltransferase, irreversible | 10-Formyltetrahydrofolate + N1-(5-Phospho-D-ribosyl)glycinamide -> N2-Formyl-N1-(5-phospho-D-ribosyl)glycinamide + H+ + 5,6,7,8-Tetrahydrofolate | cytosol | 2.1.2.2 | HMPREF9402_RS00890 | -
Phosphoribosylformylglycinamidine Synthase | ATP + N2-Formyl-N1-(5-phospho-D-ribosyl)glycinamide + L-glutamine + H2O -> ADP + 2-(Formamido)-N1-(5-phospho-D-ribosyl)acetamidine + L-glutamate + H+ + phosphate | cytosol | 6.3.5.3 | HMPREF9402_RS00910 and unknown gene and HMPREF9402_RS00910 | -
phosphoribosylaminoimidazole synthase | ATP + 2-(Formamido)-N1-(5-phospho-D-ribosyl)acetamidine -> ADP + 5-amino-1-(5-phospho-D-ribosyl)imidazole + 2 H+ + phosphate | cytosol | 6.3.3.1 | HMPREF9402_RS00895 | -
Phosphoribosylaminoimidazole carboxylase | 5-amino-1-(5-phospho-D-ribosyl)imidazole + ATP + Bicarbonate -> 5-amino-1-(5-phospho-D-ribosyl)imidazole-4-carboxylate + ADP + H+ + phosphate | cytosol | 4.1.1.21 | HMPREF9402_RS00915 and HMPREF9402_RS00920 | -
phosphoribosylaminoimidazolesuccinocarboxamide synthase | 5-amino-1-(5-phospho-D-ribosyl)imidazole-4-carboxylate + L-aspartate + ATP -> (S)-2-[5-Amino-1-(5-phospho-D-ribosyl)imidazole-4-carboxamido]succinate + ADP + H+ + phosphate | cytosol | 6.3.2.6 | HMPREF9402_RS00905 | -

Genes: HMPREF9402_RS01795, HMPREF9402_RS00885, HMPREF9402_RS00915, HMPREF9402_RS00920, HMPREF9402_RS00890, HMPREF9402_RS00900, HMPREF9402_RS00880, HMPREF9402_RS00895, HMPREF9402_RS00905, HMPREF9402_RS00910